A KEGG organism pathway
Organism: Rothia terrae (Prokaryotes > Bacteria > Actinomycetota > Rothia)
Genes are placed on KEGG's reference pathway by orthology. The organism may not use every step.

Reactions
* L-Leucine <=> 4-Methyl-2-oxopentanoate. L-Leucine + 2-Oxoglutarate <=> 4-Methyl-2-oxopentanoate + L-Glutamate (R01090, EC 2.6.1.42). Catalysed by branched-chain amino acid aminotransferase: IDM49_04900.
* 4-Methyl-2-oxopentanoate + Thiamin diphosphate => 3-Methyl-1-hydroxybutyl-ThPP. 4-Methyl-2-oxopentanoate + Thiamin diphosphate <=> 3-Methyl-1-hydroxybutyl-ThPP + CO2 (R07601, EC 1.2.4.4). Catalysed by 2-oxoisovalerate dehydrogenase E1 component subunit alpha: IDM49_01910; 2-oxoisovalerate dehydrogenase E1 component subunit beta: IDM49_01915.
* 3-Methyl-1-hydroxybutyl-ThPP + Enzyme N6-(lipoyl)lysine <=> [Dihydrolipoyllysine-residue (2-methylpropanoyl)transferase] S-(3-methylbutanoyl)dihydrolipoyllysine + Thiamin diphosphate (R07602, EC 1.2.4.4). Catalysed by 2-oxoisovalerate dehydrogenase E1 component subunit alpha: IDM49_01910; 2-oxoisovalerate dehydrogenase E1 component subunit beta: IDM49_01915.
* [Dihydrolipoyllysine-residue (2-methylpropanoyl)transferase] S-(3-methylbutanoyl)dihydrolipoyllysine => 3-Methylbutanoyl-CoA + Enzyme N6-(dihydrolipoyl)lysine. 3-Methylbutanoyl-CoA + Enzyme N6-(dihydrolipoyl)lysine <=> CoA + [Dihydrolipoyllysine-residue (2-methylpropanoyl)transferase] S-(3-methylbutanoyl)dihydrolipoyllysine (R04097, EC 2.3.1.168). Catalysed by 2-oxoisovalerate dehydrogenase E2 component (dihydrolipoyl transacylase): IDM49_01920.
* Enzyme N6-(dihydrolipoyl)lysine => Enzyme N6-(lipoyl)lysine. Enzyme N6-(dihydrolipoyl)lysine + NAD+ <=> Enzyme N6-(lipoyl)lysine + NADH + H+ (R07618, EC 1.8.1.4). Catalysed by dihydrolipoyl dehydrogenase: lpdA (IDM49_07375).
* Propanoyl-CoA => (S)-Methylmalonyl-CoA. ATP + Propanoyl-CoA + HCO3- <=> ADP + Orthophosphate + (S)-Methylmalonyl-CoA (R01859, EC 6.4.1.3). Catalysed by acetyl-CoA/propionyl-CoA/long-chain acyl-CoA carboxylase, biotin carboxylase, biotin carboxyl carrier protein: IDM49_08690, IDM49_10795; propionyl-CoA/long-chain acyl-CoA carboxylase carboxyl transferase subunit: IDM49_08660.
* 3-Methyl-2-oxobutanoic acid + Thiamin diphosphate => 2-Methyl-1-hydroxypropyl-ThPP. 3-Methyl-2-oxobutanoic acid + Thiamin diphosphate <=> 2-Methyl-1-hydroxypropyl-ThPP + CO2 (R07599, EC 1.2.4.4). Catalysed by 2-oxoisovalerate dehydrogenase E1 component subunit alpha: IDM49_01910; 2-oxoisovalerate dehydrogenase E1 component subunit beta: IDM49_01915.
* 2-Methyl-1-hydroxypropyl-ThPP + Enzyme N6-(lipoyl)lysine <=> [Dihydrolipoyllysine-residue (2-methylpropanoyl)transferase] S-(2-methylpropanoyl)dihydrolipoyllysine + Thiamin diphosphate (R07600, EC 1.2.4.4). Catalysed by 2-oxoisovalerate dehydrogenase E1 component subunit alpha: IDM49_01910; 2-oxoisovalerate dehydrogenase E1 component subunit beta: IDM49_01915.
* (S)-3-Methyl-2-oxopentanoic acid + Thiamin diphosphate => 2-Methyl-1-hydroxybutyl-ThPP. (S)-3-Methyl-2-oxopentanoic acid + Thiamin diphosphate <=> 2-Methyl-1-hydroxybutyl-ThPP + CO2 (R07603, EC 1.2.4.4). Catalysed by 2-oxoisovalerate dehydrogenase E1 component subunit alpha: IDM49_01910; 2-oxoisovalerate dehydrogenase E1 component subunit beta: IDM49_01915.
* Enzyme N6-(lipoyl)lysine + 2-Methyl-1-hydroxybutyl-ThPP => [Dihydrolipoyllysine-residue (2-methylpropanoyl)transferase] S-(2-methylbutanoyl)dihydrolipoyllysine + Thiamin diphosphate. 2-Methyl-1-hydroxybutyl-ThPP + Enzyme N6-(lipoyl)lysine <=> [Dihydrolipoyllysine-residue (2-methylpropanoyl)transferase] S-(2-methylbutanoyl)dihydrolipoyllysine + Thiamin diphosphate (R07604, EC 1.2.4.4). Catalysed by 2-oxoisovalerate dehydrogenase E1 component subunit alpha: IDM49_01910; 2-oxoisovalerate dehydrogenase E1 component subunit beta: IDM49_01915.
* [Dihydrolipoyllysine-residue (2-methylpropanoyl)transferase] S-(2-methylbutanoyl)dihydrolipoyllysine => (S)-2-Methylbutanoyl-CoA + Enzyme N6-(dihydrolipoyl)lysine. (S)-2-Methylbutanoyl-CoA + Enzyme N6-(dihydrolipoyl)lysine <=> CoA + [Dihydrolipoyllysine-residue (2-methylpropanoyl)transferase] S-(2-methylbutanoyl)dihydrolipoyllysine (R03174, EC 2.3.1.168). Catalysed by 2-oxoisovalerate dehydrogenase E2 component (dihydrolipoyl transacylase): IDM49_01920.
* 2-Methylbut-2-enoyl-CoA => (2S,3S)-3-Hydroxy-2-methylbutanoyl-CoA. (2S,3S)-3-Hydroxy-2-methylbutanoyl-CoA <=> 2-Methylbut-2-enoyl-CoA + H2O (R04204, EC 4.2.1.17). Catalysed by enoyl-CoA hydratase: IDM49_00990.
* [Dihydrolipoyllysine-residue (2-methylpropanoyl)transferase] S-(2-methylpropanoyl)dihydrolipoyllysine => 2-Methylpropanoyl-CoA + Enzyme N6-(dihydrolipoyl)lysine. 2-Methylpropanoyl-CoA + Enzyme N6-(dihydrolipoyl)lysine <=> CoA + [Dihydrolipoyllysine-residue (2-methylpropanoyl)transferase] S-(2-methylpropanoyl)dihydrolipoyllysine (R02662, EC 2.3.1.168). Catalysed by 2-oxoisovalerate dehydrogenase E2 component (dihydrolipoyl transacylase): IDM49_01920.
* 2-Methylprop-2-enoyl-CoA => (S)-3-Hydroxyisobutyryl-CoA. 2-Methylprop-2-enoyl-CoA + H2O <=> (S)-3-Hydroxyisobutyryl-CoA (R04224, EC 4.2.1.17). Catalysed by enoyl-CoA hydratase: IDM49_00990.
* 3-Methylcrotonyl-CoA <=> 3-Hydroxyisovaleryl-CoA. 3-Hydroxyisovaleryl-CoA <=> 3-Methylcrotonyl-CoA + H2O (R04137, EC 4.2.1.17). Catalysed by enoyl-CoA hydratase: IDM49_00990.
* L-Valine <=> 3-Methyl-2-oxobutanoic acid. L-Valine + 2-Oxoglutarate <=> 3-Methyl-2-oxobutanoic acid + L-Glutamate (R01214, EC 2.6.1.42). Catalysed by branched-chain amino acid aminotransferase: IDM49_04900.
* L-Isoleucine <=> (S)-3-Methyl-2-oxopentanoic acid. L-Isoleucine + 2-Oxoglutarate <=> (S)-3-Methyl-2-oxopentanoic acid + L-Glutamate (R02199, EC 2.6.1.42). Catalysed by branched-chain amino acid aminotransferase: IDM49_04900.

This pathway is Valine, leucine and isoleucine degradation - Rothia terrae.
KEGG pathway rter00280
Class: Metabolism > Amino acid metabolism
